Glycerol degradation via glycerol kinase pathway in Quadrisphaera granulorum

Class: Polyol metabolism. Proteins placed by automatic annotation (unreviewed entries).

Sub-pathway: sn-glycerol 3-phosphate from glycerol
Step 1 of 1: glycerol kinase (EC 2.7.1.30). Genes: glpK (BXY45_10366, A0A316AC84)
  glycerol + ATP = sn-glycerol 3-phosphate + ADP + H(+) [RHEA:21644]
